Target: A0A0G2K118
Organism: Rattus norvegicus (translated from human by orthology)
Identifier: A0A0G2K118

Regulation collected from pathway and interaction resources:
- Edn1 (Endothelin-1) activates A0A0G2K118 [CellCall, CellChatDB, CellPhoneDB, CellTalkDB, Cui2007, EMBRACE, Fantom5, Guide2Pharma, HINT, HPMR, HPRD, ICELLNET, KEGG, Kirouac2010, Lit-BM-17, Ramilowski2015, SIGNOR, SPIKE, STRING, Wang, connectomeDB2020, iTALK, scConnect; PMID 6479761, 90829707, 7647976, 10770212, 9082970, 23597562, 36882417, 7509919, 15629009, 8440682, 16597412, 16713569]
- A6IRY1 activates A0A0G2K118 [CellCall, CellChatDB, CellPhoneDB, CellTalkDB, EMBRACE, Fantom5, Guide2Pharma, HPMR, ICELLNET, Kirouac2010, Ramilowski2015, STRING, Wang, connectomeDB2020, iTALK, scConnect; PMID 2175397, 7647976, 9082970, 15629009, 8440682]
- Edn3 acts on A0A0G2K118 [CellCall, CellChatDB, CellPhoneDB, CellTalkDB, Cellinker, EMBRACE, Fantom5, HPRD, ICELLNET, Ramilowski2015, SPIKE, STRING, connectomeDB2020, iTALK; PMID 11982704, 15629009, 8440682, 16189514]
- Gnai2 (Guanine nucleotide-binding protein G(i) subunit alpha-2) acts on A0A0G2K118 [CellTalkDB, EMBRACE, Fantom5, HPRD, Ramilowski2015, SPIKE, connectomeDB2020, iTALK; PMID 7882989, 16189514]
- Grk2 acts on A0A0G2K118 [PhosphoSite, Wang; PMID 14636059, 24064210]
- Grk6 acts on A0A0G2K118 [HPRD, PhosphoPoint, SPIKE; PMID 9211925, 16189514]
- Signalling regulators without a cited paper, each activates A0A0G2K118: A0A8I5ZWQ0, Kng1 [KEGG]; A6HND0, Agt [KEGG, Wang]; Tnc [Wang]
- Signalling regulators without a cited paper, each acts on A0A0G2K118: Lta [EMBRACE, Fantom5, STRING, iTALK]
- A0A0G2JSI8 regulates transcription of A0A0G2K118 [HTRIdb; PMID 20610535]
- Binding partners, no direction known: Gnb1 [HINT, Wang; PMID 36882417]